L-valine biosynthesis in Affinirhizobium rhizoryzae

Class: Amino-acid biosynthesis. Proteins placed by automatic annotation (unreviewed entries).

Sub-pathway: L-valine from pyruvate
Step 1 of 4: acetolactate synthase (EC 2.2.1.6). Genes: GGQ72_000329 (A0A7W6LCF5), GGQ72_000330 (A0A7W6LCQ7)
  2 pyruvate + H(+) = (2S)-2-acetolactate + CO2 [RHEA:25249]
Step 2 of 4: ketol-acid reductoisomerase (NADP(+)) (EC 1.1.1.86); ketol-acid reductoisomerase [NAD(P)(+)] (EC 1.1.1.383). Genes: ilvC (GGQ72_000344, A0A7W6LCG9)
  (2R)-2,3-dihydroxy-3-methylbutanoate + NADP(+) = (2S)-2-acetolactate + NADPH + H(+) [RHEA:22068]
  (2R,3R)-2,3-dihydroxy-3-methylpentanoate + NADP(+) = (S)-2-ethyl-2-hydroxy-3-oxobutanoate + NADPH + H(+) [RHEA:13493]
Step 3 of 4: dihydroxy-acid dehydratase (EC 4.2.1.9). Genes: ilvD (GGQ72_000871, A0A7W6LFK8)
  (2R,3R)-2,3-dihydroxy-3-methylpentanoate = (S)-3-methyl-2-oxopentanoate + H2O [RHEA:27694]
  (2R)-2,3-dihydroxy-3-methylbutanoate = 3-methyl-2-oxobutanoate + H2O [RHEA:24809]
